Peptidoglycan recycling in Mucilaginibacter gossypiicola

Class: Cell wall biogenesis. Proteins placed by automatic annotation (unreviewed entries).

Member: anhydro-N-acetylmuramic acid kinase (EC 2.7.1.170). Genes: anmK (SAMN05192574_11555, A0A1H8TCX4)
  1,6-anhydro-N-acetyl-beta-muramate + ATP + H2O = N-acetyl-D-muramate 6-phosphate + ADP + H(+) [RHEA:24952]
